Other types of O-glycan biosynthesis - Bidens hawaiensis
KEGG pathway bhw00514
Organism: Bidens hawaiensis (Eukaryotes > Plants > Eudicots > Daisy family)
Projected from a reference pathway through KEGG orthologs, so not all of it need apply to this organism.
Only part of this genome's gene assignments is listed here.
Class: Metabolism > Glycan biosynthesis and metabolism

[Reactions]
- GDP-L-fucose + [Protein]-L-serine <=> GDP + G13052 (R09295, EC 2.4.1.221). Catalysed by peptide-O-fucosyltransferase: 143536866, 143590115.

[Other genes on the map]
- 143530325: arabinosyltransferase RRA3-like [K20783; EC 2.4.2.-]
- 143569973: arabinosyltransferase RRA3-like [K20783; EC 2.4.2.-]
